Tyrosine metabolism - Corvus cornix (hooded crow)
KEGG pathway ccw00350
Organism: Corvus cornix (hooded crow) (Eukaryotes > Animals > Birds > Passeriformes)
The steps and any description are KEGG's general ones. This genome's genes are matched to them by orthology.
Class: Metabolism > Amino acid metabolism

Tyrosine degradation, tyrosine => homogentisate (module M00044, complete in this genome)
1) L-Tyrosine => 3-(4-Hydroxyphenyl)pyruvate. L-Tyrosine + 2-Oxoglutarate <=> 3-(4-Hydroxyphenyl)pyruvate + L-Glutamate (R00734, EC 2.6.1.1, 2.6.1.5). Catalysed by tyrosine aminotransferase: TAT (104691865); aspartate aminotransferase, cytoplasmic: GOT1 (104697906); aspartate aminotransferase, mitochondrial: GOT2 (104687524). Alternatively: L-Tyrosine + H2O + Oxygen <=> 3-(4-Hydroxyphenyl)pyruvate + Ammonia + Hydrogen peroxide (R00729, EC 1.4.3.2). Catalysed by L-amino-acid oxidase: IL4I1 (120412144).
2) 3-(4-Hydroxyphenyl)pyruvate => Homogentisate. 3-(4-Hydroxyphenyl)pyruvate + Oxygen <=> Homogentisate + CO2 (R02521, EC 1.13.11.27). Catalysed by 4-hydroxyphenylpyruvate dioxygenase: HPD (104688693).
3) Homogentisate => 4-Maleylacetoacetate. Homogentisate + Oxygen <=> 4-Maleylacetoacetate (R02519, EC 1.13.11.5). Catalysed by homogentisate 1,2-dioxygenase: HGD (104687038).
4) 4-Maleylacetoacetate <=> 4-Fumarylacetoacetate (R03181, EC 5.2.1.2). Catalysed by maleylacetoacetate isomerase: GSTZ1 (104685418).
5) 4-Fumarylacetoacetate => Acetoacetate + Fumarate. Acetoacetate + Fumarate <=> 4-Fumarylacetoacetate + H2O (R01364, EC 3.7.1.2). Catalysed by fumarylacetoacetase: FAH (104683948).

Catecholamine biosynthesis, tyrosine => dopamine => noradrenaline => adrenaline (module M00042, complete in this genome)
1) L-Tyrosine => 3,4-Dihydroxy-L-phenylalanine. L-Tyrosine + Oxygen <=> 3,4-Dihydroxy-L-phenylalanine + H2O (R00731, EC 1.14.18.1). Catalysed by tyrosinase: TYR (104690323). Alternatively: Tetrahydrobiopterin + L-Tyrosine + Oxygen <=> 3,4-Dihydroxy-L-phenylalanine + Dihydrobiopterin + H2O (R01815, EC 1.14.16.2). Catalysed by tyrosine 3-monooxygenase: TH (104687428), 104696496.
2) 3,4-Dihydroxy-L-phenylalanine => Dopamine. 3,4-Dihydroxy-L-phenylalanine <=> Dopamine + CO2 (R02080, EC 4.1.1.28). Catalysed by aromatic-L-amino-acid/L-tryptophan decarboxylase: DDC (104685862).
3) Dopamine => L-Noradrenaline. Dopamine + 2 Ascorbate + Oxygen <=> L-Noradrenaline + 2 Monodehydroascorbate + H2O (R02535, EC 1.14.17.1). Catalysed by dopamine beta-monooxygenase: DBH (104688340).
4) L-Noradrenaline => L-Adrenaline. S-Adenosyl-L-methionine + L-Noradrenaline <=> S-Adenosyl-L-homocysteine + L-Adrenaline (R02533, EC 2.1.1.28). Catalysed by phenylethanolamine N-methyltransferase: PNMT (120411314).

Thyroid hormone biosynthesis, tyrosine => triiodothyronine/thyroxine (module M00043, complete in this genome)
1) L-Tyrosine => 3-Iodo-L-tyrosine. Hydroiodic acid + 3-Iodo-L-tyrosine <=> Iodine + L-Tyrosine (R03539, EC 1.11.1.8). Catalysed by thyroid peroxidase: TPO (104685517).
2) 3-Iodo-L-tyrosine => 3,5-Diiodo-L-tyrosine. Hydroiodic acid + 3,5-Diiodo-L-tyrosine <=> 3-Iodo-L-tyrosine + Iodine (R03973, EC 1.11.1.8). Catalysed by thyroid peroxidase: TPO.
3) 3,5-Diiodo-L-tyrosine => Triiodothyronine. 3-Iodo-L-tyrosine + 3,5-Diiodo-L-tyrosine + Hydrogen peroxide <=> Triiodothyronine + Dehydroalanine + 2 H2O (R03953, EC 1.11.1.8). Catalysed by thyroid peroxidase: TPO.
4) From the product of step 2: 3,5-Diiodo-L-tyrosine => Thyroxine. 2 3,5-Diiodo-L-tyrosine + Hydrogen peroxide <=> Thyroxine + Dehydroalanine + 2 H2O (R03208, EC 1.11.1.8). Catalysed by thyroid peroxidase: TPO.

Further reactions
* 3,4-Dihydroxyphenylacetaldehyde => 3,4-Dihydroxyphenylacetate. 3,4-Dihydroxyphenylacetaldehyde + NAD+ + H2O <=> 3,4-Dihydroxyphenylacetate + NADH + H+ (R03300, EC 1.2.1.5). Catalysed by aldehyde dehydrogenase (NAD(P)+): 104692991, 120409613.
* 3,4-Dihydroxyphenylacetate => Homovanillate. S-Adenosyl-L-methionine + 3,4-Dihydroxyphenylacetate <=> S-Adenosyl-L-homocysteine + Homovanillate (R03304, EC 2.1.1.6). Catalysed by catechol O-methyltransferase: COMT (104688616), 104686975.
* 3,4-Dihydroxyphenylacetaldehyde => 3,4-Dihydroxyphenylacetate. 3,4-Dihydroxyphenylacetaldehyde + NADP+ + H2O <=> 3,4-Dihydroxyphenylacetate + NADPH + H+ (R03302, EC 1.2.1.5). Catalysed by aldehyde dehydrogenase (NAD(P)+): 104692991, 120409613.
* L-Dopachrome <=> 5,6-Dihydroxyindole-2-carboxylate (R03673, EC 5.3.3.12). Catalysed by dopachrome tautomerase: DCT (104685963).
* 5,6-Dihydroxyindole-2-carboxylate => 5,6-Indolequinone-2-carboxylic acid. 2 5,6-Dihydroxyindole-2-carboxylate + Oxygen <=> 2 5,6-Indolequinone-2-carboxylic acid + 2 H2O (R08965, EC 1.14.18.-). Catalysed by tyrosinase-related protein 1: TYRP1 (104685189).
* 5,6-Dihydroxyindole => Indole-5,6-quinone. 2 5,6-Dihydroxyindole + Oxygen <=> 2 Indole-5,6-quinone + 2 H2O (R04884, EC 1.14.18.1). Catalysed by tyrosinase: TYR.
* L-Tyrosine => Tyramine. L-Tyrosine <=> Tyramine + CO2 (R00736, EC 4.1.1.28). Catalysed by aromatic-L-amino-acid/L-tryptophan decarboxylase: DDC.
* Tyramine => 4-Hydroxyphenylacetaldehyde. Tyramine + H2O + Oxygen <=> 4-Hydroxyphenylacetaldehyde + Ammonia + Hydrogen peroxide (R02382, EC 1.4.3.21, 1.4.3.4). Catalysed by monoamine oxidase: 104686235, 104686357; primary-amine oxidase: 104697770, 120409621, 120411302.
* 4-Hydroxyphenylacetaldehyde <=> 4-Hydroxyphenylacetate. 4-Hydroxyphenylacetaldehyde + NAD+ + H2O <=> 4-Hydroxyphenylacetate + NADH + H+ (R02695, EC 1.2.1.5). Catalysed by aldehyde dehydrogenase (NAD(P)+): 104692991, 120409613.
* 3-Fumarylpyruvate => Pyruvate + Fumarate. 3-Fumarylpyruvate + H2O <=> Fumarate + Pyruvate (R01085, EC 3.7.1.5). Catalysed by acylpyruvate hydrolase: FAHD1 (104685003).
* Gentisate aldehyde => 2,5-Dihydroxybenzoate. 2,5-Dihydroxybenzoate + Hydrogen peroxide <=> Gentisate aldehyde + Oxygen + H2O (R02657, EC 1.2.3.1). Catalysed by aldehyde oxidase: AOX1 (104693769).
* 4-Hydroxyphenylacetaldehyde <=> 4-Hydroxyphenylacetate. 4-Hydroxyphenylacetaldehyde + NADP+ + H2O <=> 4-Hydroxyphenylacetate + NADPH + H+ (R02697, EC 1.2.1.5). Catalysed by aldehyde dehydrogenase (NAD(P)+): 104692991, 120409613.
* L-Tyrosine => Dopaquinone. 3,4-Dihydroxy-L-phenylalanine + L-Tyrosine + Oxygen <=> Dopaquinone + 3,4-Dihydroxy-L-phenylalanine + H2O (R02078, EC 1.14.18.1). Catalysed by tyrosinase: TYR.
* 3-(4-Hydroxyphenyl)pyruvate <=> 2-Hydroxy-3-(4-hydroxyphenyl)propenoate (R03342, EC 5.3.2.1). Catalysed by phenylpyruvate tautomerase: 104688587, 104688767.
* Dopamine => 3,4-Dihydroxyphenylacetaldehyde. Dopamine + H2O + Oxygen <=> 3,4-Dihydroxyphenylacetaldehyde + Ammonia + Hydrogen peroxide (R04300, EC 1.4.3.21, 1.4.3.4). Catalysed by monoamine oxidase: 104686235, 104686357; primary-amine oxidase: 104697770, 120409621, 120411302.
* Dopamine => 3-Methoxytyramine. S-Adenosyl-L-methionine + Dopamine <=> S-Adenosyl-L-homocysteine + 3-Methoxytyramine (R04301, EC 2.1.1.6). Catalysed by catechol O-methyltransferase: COMT, 104686975.
* 3-Methoxytyramine => 3-Methoxy-4-hydroxyphenylacetaldehyde. 3-Methoxytyramine + H2O + Oxygen <=> 3-Methoxy-4-hydroxyphenylacetaldehyde + Hydrogen peroxide + Ammonia (R04890, EC 1.4.3.4). Catalysed by monoamine oxidase: 104686235, 104686357.
* 3-Methoxy-4-hydroxyphenylacetaldehyde => Homovanillate. 3-Methoxy-4-hydroxyphenylacetaldehyde + NAD+ + H2O <=> Homovanillate + NADH + H+ (R04888, EC 1.2.1.5). Catalysed by aldehyde dehydrogenase (NAD(P)+): 104692991, 120409613.
* 3-Methoxy-4-hydroxyphenylacetaldehyde => Homovanillate. 3-Methoxy-4-hydroxyphenylacetaldehyde + NADP+ + H2O <=> Homovanillate + NADPH + H+ (R04889, EC 1.2.1.5). Catalysed by aldehyde dehydrogenase (NAD(P)+): 104692991, 120409613.
* L-Noradrenaline => 3,4-Dihydroxymandelaldehyde. L-Noradrenaline + H2O + Oxygen <=> 3,4-Dihydroxymandelaldehyde + Ammonia + Hydrogen peroxide (R02532, EC 1.4.3.4). Catalysed by monoamine oxidase: 104686235, 104686357.
* 3,4-Dihydroxymandelaldehyde <=> 3,4-Dihydroxymandelate. 3,4-Dihydroxymandelaldehyde + NAD+ + H2O <=> 3,4-Dihydroxymandelate + NADH + H+ (R04882, EC 1.2.1.5). Catalysed by aldehyde dehydrogenase (NAD(P)+): 104692991, 120409613.
* 3,4-Dihydroxymandelate <=> 3-Methoxy-4-hydroxymandelate. S-Adenosyl-L-methionine + 3,4-Dihydroxymandelate <=> S-Adenosyl-L-homocysteine + 3-Methoxy-4-hydroxymandelate (R04887, EC 2.1.1.6). Catalysed by catechol O-methyltransferase: COMT, 104686975.
* 3,4-Dihydroxymandelaldehyde <=> 3,4-Dihydroxymandelate. 3,4-Dihydroxymandelaldehyde + NADP+ + H2O <=> 3,4-Dihydroxymandelate + NADPH + H+ (R04883, EC 1.2.1.5). Catalysed by aldehyde dehydrogenase (NAD(P)+): 104692991, 120409613.
* L-Noradrenaline => L-Normetanephrine. S-Adenosyl-L-methionine + L-Noradrenaline <=> S-Adenosyl-L-homocysteine + L-Normetanephrine (R02534, EC 2.1.1.6). Catalysed by catechol O-methyltransferase: COMT, 104686975.
* L-Normetanephrine => 3-Methoxy-4-hydroxyphenylglycolaldehyde. L-Normetanephrine + H2O + Oxygen <=> 3-Methoxy-4-hydroxyphenylglycolaldehyde + Ammonia + Hydrogen peroxide (R04893, EC 1.4.3.4). Catalysed by monoamine oxidase: 104686235, 104686357.
* 3-Methoxy-4-hydroxyphenylglycolaldehyde => 3-Methoxy-4-hydroxymandelate. 3-Methoxy-4-hydroxyphenylglycolaldehyde + NAD+ + H2O <=> 3-Methoxy-4-hydroxymandelate + NADH + H+ (R04891, EC 1.2.1.5). Catalysed by aldehyde dehydrogenase (NAD(P)+): 104692991, 120409613.
* 3-Methoxy-4-hydroxyphenylglycolaldehyde => 3-Methoxy-4-hydroxymandelate. 3-Methoxy-4-hydroxyphenylglycolaldehyde + NADP+ + H2O <=> 3-Methoxy-4-hydroxymandelate + NADPH + H+ (R04892, EC 1.2.1.5). Catalysed by aldehyde dehydrogenase (NAD(P)+): 104692991, 120409613.
* L-Adrenaline => 3,4-Dihydroxymandelaldehyde. L-Adrenaline + H2O + Oxygen <=> 3,4-Dihydroxymandelaldehyde + Methylamine + Hydrogen peroxide (R02919, EC 1.4.3.4). Catalysed by monoamine oxidase: 104686235, 104686357.
* L-Adrenaline => L-Metanephrine. S-Adenosyl-L-methionine + L-Adrenaline <=> S-Adenosyl-L-homocysteine + L-Metanephrine (R02920, EC 2.1.1.6). Catalysed by catechol O-methyltransferase: COMT, 104686975.
* L-Metanephrine => 3-Methoxy-4-hydroxyphenylglycolaldehyde. L-Metanephrine + H2O + Oxygen <=> 3-Methoxy-4-hydroxyphenylglycolaldehyde + Hydrogen peroxide + Methylamine (R04894, EC 1.4.3.4). Catalysed by monoamine oxidase: 104686235, 104686357.
* 3,4-Dihydroxyphenylethyleneglycol <=> 3,4-Dihydroxymandelaldehyde. 3,4-Dihydroxyphenylethyleneglycol + NAD+ <=> 3,4-Dihydroxymandelaldehyde + NADH + H+ (R04880, EC 1.1.1.1). Catalysed by S-(hydroxymethyl)glutathione dehydrogenase / alcohol dehydrogenase: 104697283; alcohol dehydrogenase 1/7: 104697080, 104697081.
* 3,4-Dihydroxyphenylethyleneglycol => 3-Methoxy-4-hydroxyphenylethyleneglycol. S-Adenosyl-L-methionine + 3,4-Dihydroxyphenylethyleneglycol <=> S-Adenosyl-L-homocysteine + 3-Methoxy-4-hydroxyphenylethyleneglycol (R04881, EC 2.1.1.6). Catalysed by catechol O-methyltransferase: COMT, 104686975.

Modules complete in this genome
* Thyroid hormone biosynthesis, tyrosine => triiodothyronine/thyroxine (M00043)
* Catecholamine biosynthesis, tyrosine => dopamine => noradrenaline => adrenaline (M00042)
* Tyrosine degradation, tyrosine => homogentisate (M00044)
